Acetyl-CoA biosynthesis in Clostridium cadaveris

Class: Metabolic intermediate biosynthesis. Proteins placed by automatic annotation (unreviewed entries).

Sub-pathway: acetyl-CoA from acetate
Step 1 of 2: acetate kinase (EC 2.7.2.1). Genes: ackA (SAMN04487885_101267, A0A1I2J9T4)
  acetate + ATP = acetyl phosphate + ADP [RHEA:11352]
